Ribosome - Pseudomonas mosselii
KEGG pathway pmol03010
Organism: Pseudomonas mosselii (Prokaryotes > Bacteria > other Gammaproteobacteria > Pseudomonas)
The steps and any description are KEGG's general ones. This genome's genes are matched to them by orthology.
Only part of this genome's gene assignments is listed here.
Class: Genetic Information Processing > Translation

Genes
* CLJ08_15265: 50S ribosomal protein L1 [K02863]
* rplK (CLJ08_15260): large subunit ribosomal protein L11 [K02867]
* rplU (CLJ08_09000): large subunit ribosomal protein L21 [K02888]
* CLJ08_08810: 50S ribosomal protein L25/general stress protein Ctc [K02897]
* CLJ08_15405: 50S ribosomal protein L30 [K02907]
* rpmG (CLJ08_13540): large subunit ribosomal protein L33 [K02913]
* CLJ08_15430: 30S ribosomal protein S11 [K02948]
* rpsR (CLJ08_09960): small subunit ribosomal protein S18 [K02963]
* rpsB (CLJ08_18700): small subunit ribosomal protein S2 [K02967]
* CLJ08_16775: 30S ribosomal protein S20 [K02968]
* CLJ08_14945: 30S ribosomal protein S21 [K02970]
* CLJ08_15295: 30S ribosomal protein S7 [K02992]
